Pathway: Porphyrin metabolism - Salinisphaera sp. LB1
KEGG pathway saln00860
Organism: Salinisphaera sp. LB1 (Prokaryotes > Bacteria > other Gammaproteobacteria > Salinisphaera)
Derived from the reference map by orthology, which does not show that the pathway is active here.
Class: Metabolism > Metabolism of cofactors and vitamins

Heme biosynthesis, plants and bacteria, glutamate => heme (module M00121, complete in this genome)
1) L-Glutamate => L-Glutamyl-tRNA(Glu). tRNA(Glu) + L-Glutamate + ATP <=> L-Glutamyl-tRNA(Glu) + Diphosphate + AMP (R05578, EC 6.1.1.17). Catalysed by glutamyl-tRNA synthetase: SALB1_1542.
2) L-Glutamyl-tRNA(Glu) => (S)-4-Amino-5-oxopentanoate. L-Glutamyl-tRNA(Glu) + NADPH + H+ <=> (S)-4-Amino-5-oxopentanoate + tRNA(Glu) + NADP+ (R04109, EC 1.2.1.70). Catalysed by glutamyl-tRNA reductase: SALB1_3745, SALB1_0303.
3) (S)-4-Amino-5-oxopentanoate => 5-Aminolevulinate. 5-Aminolevulinate <=> (S)-4-Amino-5-oxopentanoate (R02272, EC 5.4.3.8). Catalysed by glutamate-1-semialdehyde 2,1-aminomutase: SALB1_0395, SALB1_2910.
4) 5-Aminolevulinate => Porphobilinogen. 2 5-Aminolevulinate <=> Porphobilinogen + 2 H2O (R00036, EC 4.2.1.24). Catalysed by porphobilinogen synthase: SALB1_0490.
5) Porphobilinogen => Hydroxymethylbilane. 4 Porphobilinogen + H2O <=> Hydroxymethylbilane + 4 Ammonia (R00084, EC 2.5.1.61). Catalysed by hydroxymethylbilane synthase: SALB1_0615.
6) Hydroxymethylbilane => Uroporphyrinogen III. Hydroxymethylbilane <=> Uroporphyrinogen III + H2O (R03165, EC 4.2.1.75). Catalysed by uroporphyrinogen-III synthase: SALB1_0614, SALB1_1793.
7) Uroporphyrinogen III => Coproporphyrinogen III. Uroporphyrinogen III <=> Coproporphyrinogen III + 4 CO2 (R03197, EC 4.1.1.37). Catalysed by uroporphyrinogen decarboxylase: SALB1_0478.
8) Coproporphyrinogen III => Protoporphyrinogen IX. Coproporphyrinogen III + Oxygen <=> Protoporphyrinogen IX + 2 CO2 + 2 H2O (R03220, EC 1.3.3.3). Catalysed by coproporphyrinogen III oxidase: SALB1_0540.
9) Protoporphyrinogen IX => Protoporphyrin. Protoporphyrinogen IX + 3 Oxygen <=> Protoporphyrin + 3 Hydrogen peroxide (R03222, EC 1.3.3.4). Catalysed by protoporphyrinogen/coproporphyrinogen III oxidase: SALB1_2043. Alternatively: Protoporphyrinogen IX + 3 Acceptor <=> Protoporphyrin + 3 Reduced acceptor (R12605, EC 1.3.99.-). Catalysed by protoporphyrinogen IX oxidase: SALB1_1707.
10) Protoporphyrin => Heme. Protoporphyrin + Fe2+ <=> Heme + 2 H+ (R00310, EC 4.98.1.1). Catalysed by protoporphyrin/coproporphyrin ferrochelatase: SALB1_0123.

Cobalamin biosynthesis, cobyrinate a,c-diamide => cobalamin (module M00122, complete in this genome)
1) Cob(II)yrinate a,c diamide => Adenosyl cobyrinate a,c diamide. 2 ATP + 2 Cob(II)yrinate a,c diamide + [Reduced NADPH---hemoprotein reductase] <=> 2 Triphosphate + 2 Adenosyl cobyrinate a,c diamide + [Oxidized NADPH---hemoprotein reductase] (R12184, EC 2.5.1.17). Catalysed by cob(I)alamin adenosyltransferase: SALB1_1258.
2) Adenosyl cobyrinate a,c diamide => Adenosyl cobyrinate hexaamide. Adenosyl cobyrinate a,c diamide + 4 L-Glutamine + 4 ATP + 4 H2O <=> Adenosyl cobyrinate hexaamide + 4 L-Glutamate + 4 Orthophosphate + 4 ADP (R05225, EC 6.3.5.10). Catalysed by adenosylcobyric acid synthase: SALB1_1256.
3) Adenosyl cobyrinate hexaamide => Adenosyl cobinamide. ATP + Adenosyl cobyrinate hexaamide + (R)-1-Aminopropan-2-ol <=> ADP + Orthophosphate + Adenosyl cobinamide (R07302, EC 6.3.1.10). Catalysed by adenosylcobinamide-phosphate synthase: SALB1_1248.
4) Adenosyl cobinamide => Adenosyl cobinamide phosphate. Adenosyl cobinamide + ATP <=> Adenosyl cobinamide phosphate + ADP (R05221, EC 2.7.1.156). Catalysed by adenosylcobinamide kinase / adenosylcobinamide-phosphate guanylyltransferase: SALB1_1253. Alternatively: Adenosyl cobinamide + GTP <=> Adenosyl cobinamide phosphate + GDP (R06558, EC 2.7.1.156). Catalysed by adenosylcobinamide kinase / adenosylcobinamide-phosphate guanylyltransferase: SALB1_1253.
Alternative to steps 3-4: Adenosyl cobyrinate hexaamide => Adenosyl cobinamide phosphate. Adenosyl cobyrinate hexaamide + D-1-Aminopropan-2-ol O-phosphate + ATP <=> Adenosyl cobinamide phosphate + ADP + Orthophosphate (R06529, EC 6.3.1.10). Catalysed by adenosylcobinamide-phosphate synthase: SALB1_1248.
5) Adenosyl cobinamide phosphate => Adenosine-GDP-cobinamide. Adenosyl cobinamide phosphate + GTP <=> Adenosine-GDP-cobinamide + Diphosphate (R05222, EC 2.7.7.62). Catalysed by adenosylcobinamide kinase / adenosylcobinamide-phosphate guanylyltransferase: SALB1_1253.
6) New starting compound: Dimethylbenzimidazole => N1-(5-Phospho-alpha-D-ribosyl)-5,6-dimethylbenzimidazole. Nicotinate D-ribonucleotide + Dimethylbenzimidazole <=> Nicotinate + N1-(5-Phospho-alpha-D-ribosyl)-5,6-dimethylbenzimidazole + H+ (R04148, EC 2.4.2.21). Catalysed by nicotinate-nucleotide--dimethylbenzimidazole phosphoribosyltransferase: SALB1_1251.
7) N1-(5-Phospho-alpha-D-ribosyl)-5,6-dimethylbenzimidazole => alpha-Ribazole. N1-(5-Phospho-alpha-D-ribosyl)-5,6-dimethylbenzimidazole + H2O <=> alpha-Ribazole + Orthophosphate (R04594, EC 3.1.3.73). Catalysed by alpha-ribazole phosphatase: SALB1_1250.
8) Adenosine-GDP-cobinamide + alpha-Ribazole => Cobamide coenzyme. Cobamide coenzyme + GMP <=> Adenosine-GDP-cobinamide + alpha-Ribazole (R05223, EC 2.7.8.26). Catalysed by adenosylcobinamide-GDP ribazoletransferase: SALB1_1249.

Siroheme biosynthesis, glutamyl-tRNA => siroheme (module M00846, complete in this genome)
1) L-Glutamyl-tRNA(Glu) => (S)-4-Amino-5-oxopentanoate. Reaction R04109 (SALB1_3745, SALB1_0303), as in step 2 of module M00121.
2) (S)-4-Amino-5-oxopentanoate => 5-Aminolevulinate. Reaction R02272 (SALB1_0395, SALB1_2910), as in step 3 of module M00121.
3) 5-Aminolevulinate => Porphobilinogen. Reaction R00036 (SALB1_0490), as in step 4 of module M00121.
4) Porphobilinogen => Hydroxymethylbilane. Reaction R00084 (SALB1_0615), as in step 5 of module M00121.
5) Hydroxymethylbilane => Uroporphyrinogen III. Reaction R03165 (SALB1_0614, SALB1_1793), as in step 6 of module M00121.
6) Uroporphyrinogen III => Precorrin 2. 2 S-Adenosyl-L-methionine + Uroporphyrinogen III <=> 2 S-Adenosyl-L-homocysteine + Precorrin 2 (R03194, EC 2.1.1.107). Catalysed by uroporphyrin-III C-methyltransferase / precorrin-2 dehydrogenase / sirohydrochlorin ferrochelatase: SALB1_3296; uroporphyrin-III C-methyltransferase: SALB1_0613.
7) Precorrin 2 => Sirohydrochlorin. Precorrin 2 + NAD+ <=> Sirohydrochlorin + NADH + H+ (R03947, EC 1.3.1.76). Catalysed by uroporphyrin-III C-methyltransferase / precorrin-2 dehydrogenase / sirohydrochlorin ferrochelatase: SALB1_3296.
8) Sirohydrochlorin => Siroheme. Siroheme + 2 H+ <=> Fe2+ + Sirohydrochlorin (R02864, EC 4.99.1.4). Catalysed by uroporphyrin-III C-methyltransferase / precorrin-2 dehydrogenase / sirohydrochlorin ferrochelatase: SALB1_3296.

Heme biosynthesis, bacteria, glutamyl-tRNA => coproporphyrin III => heme (module M00926, partly present)
1) L-Glutamyl-tRNA(Glu) => (S)-4-Amino-5-oxopentanoate. Reaction R04109 (SALB1_3745, SALB1_0303), as in step 2 of module M00121.
2) (S)-4-Amino-5-oxopentanoate => 5-Aminolevulinate. Reaction R02272 (SALB1_0395, SALB1_2910), as in step 3 of module M00121.
3) 5-Aminolevulinate => Porphobilinogen. Reaction R00036 (SALB1_0490), as in step 4 of module M00121.
4) Porphobilinogen => Hydroxymethylbilane. Reaction R00084 (SALB1_0615), as in step 5 of module M00121.
5) Hydroxymethylbilane => Uroporphyrinogen III. Reaction R03165 (SALB1_0614, SALB1_1793), as in step 6 of module M00121.
6) Uroporphyrinogen III => Coproporphyrinogen III. Reaction R03197 (SALB1_0478), as in step 7 of module M00121.
7) Coproporphyrinogen III => Coproporphyrin III. Coproporphyrinogen III + 3 Oxygen <=> Coproporphyrin III + 3 Hydrogen peroxide (R04178, EC 1.3.3.15). Catalysed by protoporphyrinogen/coproporphyrinogen III oxidase: SALB1_2043.
8) Coproporphyrin III => Fe-coproporphyrin III. Fe-coproporphyrin III + 2 H+ <=> Coproporphyrin III + Fe2+ (R11329, EC 4.99.1.9). Catalysed by protoporphyrin/coproporphyrin ferrochelatase: SALB1_0123.
9) Fe-coproporphyrin III => Heme. Reaction R11522. No gene is listed for this step.

Further reactions
Sirohydrochlorin => Cobalt-sirohydrochlorin. Sirohydrochlorin + Cobalt ion <=> Cobalt-sirohydrochlorin + 2 H+ (R05807, EC 4.99.1.3). Catalysed by sirohydrochlorin cobaltochelatase: SALB1_0870.
Cob(I)yrinate a,c diamide => Adenosyl cobyrinate a,c diamide. Cob(I)yrinate a,c diamide + ATP <=> Adenosyl cobyrinate a,c diamide + Triphosphate (R05220, EC 2.5.1.17). Catalysed by cob(I)alamin adenosyltransferase: SALB1_1258.
Uroporphyrinogen I => Coproporphyrinogen I. Uroporphyrinogen I <=> Coproporphyrinogen I + 4 CO2 (R04972, EC 4.1.1.37). Catalysed by uroporphyrinogen decarboxylase: SALB1_0478.
Fe2+ => Fe3+. Oxygen + 4 Fe2+ + 4 H+ <=> 4 Fe3+ + 2 H2O (R00078, EC 1.16.3.1). Catalysed by bacterioferritin: SALB1_1706.
Heme => Heme O. Heme + H2O + trans,trans-Farnesyl diphosphate <=> Heme O + Diphosphate (R07411, EC 2.5.1.141). Catalysed by heme o synthase: SALB1_0411.
Cob(I)alamin => Cobamide coenzyme. ATP + Cob(I)alamin <=> Triphosphate + Cobamide coenzyme (R01492, EC 2.5.1.17). Catalysed by cob(I)alamin adenosyltransferase: SALB1_1258.
Cobinamide => Adenosyl cobinamide. ATP + Cobinamide <=> Triphosphate + Adenosyl cobinamide (R07268, EC 2.5.1.17). Catalysed by cob(I)alamin adenosyltransferase: SALB1_1258.

Modules complete in this genome
Heme biosynthesis, plants and bacteria, glutamate => heme (M00121)
Cobalamin biosynthesis, cobyrinate a,c-diamide => cobalamin (M00122)
Siroheme biosynthesis, glutamyl-tRNA => siroheme (M00846)
